Organism: Edwardsiella ictaluri 93-146, genome GCF_000022885.2 (Gammaproteobacteria); 21 of 37 orthologous groups of one pathway present.

- FlgN, Flagellar biosynthesis/type III secretory pathway chaperone FlgN (COG3418): NT01EI_RS05985 (WP_015870698.1, 140 aa)
- MltE, Lytic murein transglycosylase or regulatory protein (may contain LysM/invasin domain), includes type III secretion system proteins IagB/IpgF/YsaH (COG0741): NT01EI_RS01185 (WP_015869721.1, 359 aa), NT01EI_RS02785 (WP_172468377.1, 639 aa), NT01EI_RS04315 (WP_226092388.1, 219 aa), NT01EI_RS07685 (WP_015871067.1, 218 aa), NT01EI_RS12910 (WP_015872200.1, 202 aa), NT01EI_RS13975 (WP_035610108.1, 460 aa)
- LcrH, Type III secretion system chaperone LcrH/SycD/CesD/SicA/SscA/SscB, contains TPR repeats (COG6021): NT01EI_RS04230 (WP_015870343.1, 163 aa), NT01EI_RS04250 (WP_015870348.1, 155 aa)
- SctD, Type III secretion system inner ring protein YscD/PrgH/EscD/HrpQ, SctD family (COG6011): NT01EI_RS04210 (WP_015870339.1, 399 aa)
- SctE, Type III secretion system needle tip translocon YopB/SipB/EspD/SseC/AopB, SctE family (COG5613): NT01EI_RS04245 (WP_015870347.1, 480 aa)
- SctF, Type III secretion system needle protein YscF/PrgI/MxiH/EscF/SsaG, SctF family (COG6012): NT01EI_RS04195 (WP_015870336.1, 73 aa)
- SctI, Type III secretion system inner rod protein YscI/LcrO/PrgJ/MxiI/HrpB, SctI family (COG6013): NT01EI_RS04185 (WP_015870334.1, 83 aa)
- SctJ, Type III secretion system inner ring protein YscJ/PrgK/MxiJ/HrcJ, SctJ family (COG4669): NT01EI_RS04180 (WP_015870333.1, 243 aa)
- SctL, Flagellar biosynthesis/Type III secretion system stator protein FliH/YscL/OrgB/HrpE, SctL family (COG1317): NT01EI_RS10515 (WP_015871709.1, 251 aa)
- SctN, Flagellar biosynthesis/Type III secretion system ATPase FliI/YscN/InvC/EscN, SctN family (COG1157): NT01EI_RS04280 (WP_226092414.1, 422 aa), NT01EI_RS10520 (WP_015871710.1, 452 aa)
- SctQ, Flagellar biosynthesis/Type III secretion system protein FliN/YscQ/SpaO/HrcQ, SctQ family (COG1886): NT01EI_RS10545 (WP_015871715.1, 137 aa)
- SctR, Type III secretion system protein YscR/SpaP/EscR/HrcR, SctR family (COG4790): NT01EI_RS04295 (WP_015870357.1, 215 aa)
- SctS, Type III secretion system protein YscS/SpaQ/EscS/HrcS, SctS family (COG4794): NT01EI_RS04300 (WP_015870358.1, 89 aa)
- SctT, Type III secretion system protein YscT/SpaR/EscT/HrcT, SctT family (COG4791): NT01EI_RS04305 (WP_015870359.1, 259 aa)
- SctU, Type III secretion system protein YscU/SpaS/EscU/HrcU, SctU family (COG4792): NT01EI_RS04310 (WP_015870360.1, 351 aa)
- SctV, Type III secretion system gate protein YscV/InvA/EscV/HrcV, SctV family (COG4789): NT01EI_RS04285 (WP_015870355.1, 685 aa)
- SctW, Type III secretion system gate keeper YopN/LcrE/InvE/HrpJ, SctW family (COG6017): NT01EI_RS04165 (WP_015870330.1, 341 aa)
- TyeA, Type III secretion system gate regulator TyeA, interacts with or fused to YopN/HrpJ/SctW (COG6024): NT01EI_RS04165 (WP_015870330.1, 341 aa)
- YopM, Type III secretion system effector YopM, contains leucine-rich repeats (COG4886): NT01EI_RS05940 (WP_015870690.1, 792 aa), NT01EI_RS10265 (WP_233420364.1, 776 aa)
- YscB, Type III secretion system pore protein YscB, YscB/CesT family (COG6020): NT01EI_RS06590 (WP_015870837.1, 158 aa)
- YscE, Type III secretion system needle pore protein YscE/SsaE/EscE (COG6019): NT01EI_RS04205 (WP_015870338.1, 74 aa)
Not found in this genome: LcrQ (COG6030), SctA (COG6009), SctB (COG6010), SctG (COG3126), SctK (COG6014), SctO (COG6015), SctP (COG6016), SycN (COG6023), YlqH (COG2257), YopE (COG6025), YopH (COG5599), YopP (COG6026), YopR (COG6028), YopT (COG6029), YscG (COG6018), YscX (COG6022)

Pathway or system: Type III secretion system.
